Vps26b
Organism: Rattus norvegicus (translated from human by orthology)
Evidence: text mining, prediction, high-throughput screens or automatic expansion of pathway diagrams; not curated as such by hand
Identifier: B1WBS4

Text-mined or predicted regulation:
Nek1 acts on Vps26b [REACH; PMID 34376696]
Transcription factors without a cited paper, each regulates transcription of Vps26b: A0A8I5ZMQ8, Egr1, Esr1, Fos, Gata2, Hnf4a, Tfap2c, Zfp263 [PAZAR, DoRothEA confidence D]; Nrf1 [ENCODE-proximal]
Phosphorylation at Ser302 by Nek1 [REACH; PMID 34376696]
Phosphorylation at Ser304 by Nek1 [REACH; PMID 34376696]